External stimuli response > pathogen > pattern-triggered immunity (PTI) network > fungal elicitor response > CERK1-LYK5 chitin receptor complex > component CERK1
Oryza sativa Japonica Group, MapMan bin assignment (MapMan store resource 541)

Identifier: 26.9.1.2.1.2
Parent bin: External stimuli response > pathogen > pattern-triggered immunity (PTI) network > fungal elicitor response > CERK1-LYK5 chitin receptor complex

Genes assigned to this bin (2):
- LOC4346173 (chitin elicitor receptor kinase 1-like)
- RLK10 (lysM domain receptor-like kinase 10)
